Pathway: Nicotinate and nicotinamide metabolism - Peptoniphilus genitalis
KEGG pathway pgk00760
Organism: Peptoniphilus genitalis (Prokaryotes > Bacteria > other Bacillota > Peptoniphilus)
The steps and any description are KEGG's general ones. This genome's genes are matched to them by orthology.
Only part of this genome's gene assignments is listed here.
Class: Metabolism > Metabolism of cofactors and vitamins

NAD biosynthesis, aspartate => quinolinate => NAD (module M00115, partly present):
Step 1: L-Aspartate => Iminoaspartate. Reaction R00481 or R07410 or R07407.
Step 2: Iminoaspartate => Quinolinate. Quinolinate + 2 H2O + Orthophosphate <=> Iminoaspartate + Glycerone phosphate (R04292, EC 2.5.1.72). Catalysed by quinolinate synthase: nadA (M9426_06135).
Step 3: Quinolinate => Nicotinate D-ribonucleotide. Nicotinate D-ribonucleotide + Diphosphate + CO2 <=> Quinolinate + 5-Phospho-alpha-D-ribose 1-diphosphate (R03348, EC 2.4.2.19). Catalysed by nicotinate-nucleotide pyrophosphorylase (carboxylating): nadC (M9426_06145).
Step 4: Nicotinate D-ribonucleotide <=> Deamino-NAD+. ATP + Nicotinate D-ribonucleotide <=> Diphosphate + Deamino-NAD+ (R03005, EC 2.7.7.18). Catalysed by nicotinate-nucleotide adenylyltransferase: nadD (M9426_07520).
Step 5: Deamino-NAD+ => NAD+. ATP + Deamino-NAD+ + Ammonia <=> AMP + Diphosphate + NAD+ (R00189, EC 6.3.1.5). Catalysed by NAD+ synthase: nadE (M9426_07260).

Further reactions:
* Nicotinate D-ribonucleotide <=> Nicotinate. Nicotinate D-ribonucleotide + Diphosphate + ADP + Orthophosphate <=> Nicotinate + 5-Phospho-alpha-D-ribose 1-diphosphate + ATP + H2O + H+ (R01724, EC 6.3.4.21). Catalysed by nicotinate phosphoribosyltransferase: M9426_05635.
* Nicotinate D-ribonucleotide => Nicotinate D-ribonucleoside. Nicotinate D-ribonucleotide + H2O <=> Nicotinate D-ribonucleoside + Orthophosphate (R03346, EC 3.1.3.5). Catalysed by 5'/3'-nucleotidase: surE (M9426_04805).
* Nicotinamide D-ribonucleotide <=> NAD+. ATP + Nicotinamide D-ribonucleotide <=> Diphosphate + NAD+ (R00137, EC 2.7.7.18). Catalysed by nicotinate-nucleotide adenylyltransferase: nadD.
* Nicotinamide D-ribonucleotide => Nicotinamide-beta-riboside. Nicotinamide D-ribonucleotide + H2O <=> Nicotinamide-beta-riboside + Orthophosphate (R02323, EC 3.1.3.5). Catalysed by 5'/3'-nucleotidase: surE.
